MapMan bin: RNA processing > pre-mRNA splicing > spliceosome-associated non-snRNP MOS4-associated complex (MAC) > core components > component MOS4
Species: Anthoceros agrestis
Database: MapMan bin assignment (PLAZA 5.0)
Identifier: 16.2.5.1.1
Parent bin: RNA processing > pre-mRNA splicing > spliceosome-associated non-snRNP MOS4-associated complex (MAC) > core components

Genes assigned to this bin (1):
- AagrBONN_evm.TU.Sc2ySwM_344.2039
